Glutathione biosynthesis in Malassezia pachydermatis

Class: Sulfur metabolism. Proteins placed by automatic annotation (unreviewed entries).

Sub-pathway: glutathione from L-cysteine and L-glutamate
Step 1 of 2: glutamate--cysteine ligase (EC 6.3.2.2). Genes: Malapachy_2056 (A0A0M9VQ68)
  L-cysteine + L-glutamate + ATP = gamma-L-glutamyl-L-cysteine + ADP + phosphate + H(+) [RHEA:13285]
Step 2 of 2: glutathione synthase (EC 6.3.2.3). Genes: Malapachy_2979 (A0A0M8MZ03)
  gamma-L-glutamyl-L-cysteine + glycine + ATP = glutathione + ADP + phosphate + H(+) [RHEA:13557]
